Pelagerythrobacter marensis KCTC 22370
======================================

Carbohydrate-active enzymes of this genome, by CAZy family (locus or protein name [GenBank protein]).
Taxonomy ID: 543877
Lineage: cellular organisms; Bacteria; Pseudomonadati; Pseudomonadota; Alphaproteobacteria; Sphingomonadales; Erythrobacteraceae; Pelagerythrobacter
Glycoside Hydrolases (GH) in 17 proteins; GlycosylTransferases (GT) in 20 proteins; Polysaccharide Lyases (PL) in 5 proteins; Carbohydrate-Binding Modules (CBM) in 2 proteins

GH1
  AM2010_217 [AKM06306.1]
GH3
  AM2010_213 [AKM06302.1]
  AM2010_2140 [AKM08200.1]
  AM2010_396 [AKM06484.1]
GH15
  AM2010_775 [AKM06855.1]
GH23
  AM2010_1197 [AKM07271.1]
  AM2010_1609 [AKM07678.1]
  AM2010_1354 [AKM07427.1]
  AM2010_85 [AKM06177.1]
GH24
  AM2010_408 [AKM06495.1]
GH25
  AM2010_2651 [AKM08706.1]
GH43+CBM91
  AM2010_2537 [AKM08592.1]
GH97
  AM2010_211 [AKM06300.1]
GH102
  AM2010_2688 [AKM08743.1]
GH103
  AM2010_949 [AKM07026.1]
GH144
  AM2010_215 [AKM06304.1]
GH171
  AM2010_879 [AKM06957.1]
GT2
  AM2010_486 [AKM06573.1]
GT4
  AM2010_2208 [AKM08267.1]
  AM2010_1332 [AKM07405.1]
  AM2010_602 [AKM06687.1]
  AM2010_1253 [AKM07327.1]
  AM2010_2642 [AKM08697.1]
  AM2010_2185 [AKM08244.1]
  AM2010_693 [AKM06776.1]
  AM2010_2181 [AKM08241.1]
GT20
  AM2010_776 [AKM06856.1]
GT28
  AM2010_438 [AKM06525.1]
GT39
  AM2010_487 [AKM06574.1]
GT51
  AM2010_2611 [AKM08666.1]
  AM2010_1320 [AKM07393.1]
  AM2010_613 [AKM06698.1]
  AM2010_333 [AKM06421.1]
GT119
  AM2010_844 [AKM06922.1]
  AM2010_437 [AKM06524.1]
GT121
  AM2010_1454 [AKM07524.1]
  AM2010_2640 [AKM08695.1]
PL1
  AM2010_2534 [AKM08589.1]
PL6
  AM2010_1737 [AKM07803.1]
PL7
  AM2010_2629 [AKM08684.1]
PL17
  AM2010_1736 [AKM07802.1]
PLnc
  AM2010_2182 [AKM08242.1]
CBM50+CBM50
  AM2010_271 [AKM06360.1]